CDP-diacylglycerol biosynthesis in Spirosoma radiotolerans

Class: Phospholipid metabolism. Proteins placed by automatic annotation (unreviewed entries).

Sub-pathway: CDP-diacylglycerol from sn-glycerol 3-phosphate
Step 3 of 3: phosphatidate cytidylyltransferase (EC 2.7.7.41). Genes: SD10_09865 (A0A0E3V775)
  a 1,2-diacyl-sn-glycero-3-phosphate + CTP + H(+) = a CDP-1,2-diacyl-sn-glycerol + diphosphate [RHEA:16229]
